MapMan bin: RNA biosynthesis > transcriptional regulation > transcription factor (VOZ)
Species: Populus trichocarpa
Database: MapMan bin assignment (PLAZA 5.0)
Identifier: 15.5.34
Parent bin: RNA biosynthesis > transcriptional regulation

Genes assigned to this bin (4):
- LOC18103089 (transcription factor VOZ1)
- LOC18104553 (transcription factor VOZ1)
- LOC7476367 (transcription factor VOZ1)
- LOC7494611 (transcription factor VOZ1)
